Organism: Capsicum annuum. Proteins placed by automatic annotation (unreviewed entries).

Sub-pathway: L-phenylalanine from L-arogenate
Step 1 of 1: arogenate dehydratase (EC 4.2.1.91). Genes: B5LAT0, T459_28633 (A0A2G2YHC2), T459_18083 (A0A2G2ZDQ1)
  L-arogenate + H(+) = L-phenylalanine + CO2 + H2O [RHEA:12536]

Sub-pathway: phenylpyruvate from prephenate
Step 1 of 1: prephenate dehydratase (EC 4.2.1.51); arogenate dehydratase (EC 4.2.1.91). Genes: T459_05886 (A0A1U8FWM0)
  prephenate + H(+) = 3-phenylpyruvate + CO2 + H2O [RHEA:21648]
  L-arogenate + H(+) = L-phenylalanine + CO2 + H2O [RHEA:12536]

Not placed at a step:
Other members. Genes: T459_28300 (A0A2G2YGD1)

Pathway: L-phenylalanine biosynthesis (amino-acid biosynthesis) in Capsicum annuum.
